One subsystem of EMBL GEMs Anaerorhabdus furcosa ATCC 25662, a genome-scale metabolic model of Anaerorhabdus furcosa ATCC 25662: 4 reactions and 2 genes.
The model file names no subsystems; reactions are grouped by the subsystem or pathway that their identifiers have in BiGG, VMH, KEGG or MetaCyc, so a group may be only a fragment of its pathway.

1. DCMP deaminase, EC 3.5.4.12
   DCMP + H+ + H2O <-> DUMP + Ammonium  (cytosol)
   Genes: WP_078712807.1

2. DCTP deaminase, EC 3.5.4.13
   CTP + H+ + H2O -> Ammonium + UTP  (cytosol)

3. ITP:cytidine 5'-phosphotransferase, EC 2.7.1.48
   Cytidine + ITP -> CMP + H+ + IDP  (cytosol)
   Genes: WP_078712412.1

4. Uridine kinase (ITP:Uridine), EC 2.7.1.48
   ITP + Uridine -> H+ + IDP + UMP  (cytosol)
   Genes: WP_078712412.1

Genes: WP_078712807.1, WP_078712412.1

Subsystem: Pyrimidine metabolism